# beta-Alanine metabolism - Talaromyces marneffei
KEGG pathway tmf00410
Organism: Talaromyces marneffei (Eukaryotes > Fungi > Ascomycetes > Eurotiomycetes)
The steps and any description are KEGG's general ones. This genome's genes are matched to them by orthology.
Class: Metabolism > Metabolism of other amino acids

Malonate semialdehyde pathway, propanoyl-CoA => acetyl-CoA (module M00013, partly present):
1) Propanoyl-CoA <=> Propenoyl-CoA. Reaction R04432 or R12356. No gene is listed for this step.
2) Propenoyl-CoA <=> 3-Hydroxypropionyl-CoA. 3-Hydroxypropionyl-CoA <=> Propenoyl-CoA + H2O (R03045, EC 4.2.1.17, 4.2.1.-). Catalysed by enoyl-CoA hydratase: EYB26_003503; multifunctional beta-oxidation protein: EYB26_004895.
3) 3-Hydroxypropionyl-CoA <=> 3-Hydroxypropanoate. 3-Hydroxypropanoate + CoA <=> 3-Hydroxypropionyl-CoA + H2O (R03158, EC 3.1.2.4). Catalysed by 3-hydroxyisobutyryl-CoA hydrolase: EYB26_001845.
4) 3-Hydroxypropanoate <=> 3-Oxopropanoate. 3-Hydroxypropanoate + NAD+ <=> 3-Oxopropanoate + NADH + H+ (R01608, EC 1.1.1.59). Catalysed by 3-hydroxyisobutyrate/3-hydroxypropionate dehydrogenase: EYB26_001108, EYB26_006775, EYB26_008423, EYB26_006771.
5) 3-Oxopropanoate => Acetyl-CoA. 3-Oxopropanoate + CoA + NAD+ <=> Acetyl-CoA + CO2 + NADH + H+ (R00705, EC 1.2.1.18, 1.2.1.27). Catalysed by malonate-semialdehyde dehydrogenase (acetylating) / methylmalonate-semialdehyde dehydrogenase: EYB26_005196. Alternatively: 3-Oxopropanoate + CoA + NADP+ <=> Acetyl-CoA + CO2 + NADPH + H+ (R00706, EC 1.2.1.18). Catalysed by malonate-semialdehyde dehydrogenase (acetylating) / methylmalonate-semialdehyde dehydrogenase: EYB26_005196.

Further reactions:
* beta-Alanine <=> 3-Oxopropanoate. beta-Alanine + 2-Oxoglutarate <=> 3-Oxopropanoate + L-Glutamate (R00908, EC 2.6.1.19). Catalysed by 4-aminobutyrate aminotransferase / (S)-3-amino-2-methylpropionate transaminase: EYB26_004510.
* beta-Alanine => Pantothenate. ATP + (R)-Pantoate + beta-Alanine <=> AMP + Diphosphate + Pantothenate (R02473, EC 6.3.2.1). Catalysed by pantoate--beta-alanine ligase: EYB26_001813.
* L-Aspartate => beta-Alanine. L-Aspartate <=> beta-Alanine + CO2 (R00489, EC 4.1.1.15). Catalysed by glutamate decarboxylase: EYB26_000800, EYB26_002554, EYB26_007214.
* 5,6-Dihydrouracil <=> 3-Ureidopropionate. 5,6-Dihydrouracil + H2O <=> 3-Ureidopropionate (R02269, EC 3.5.2.2). Catalysed by dihydropyrimidinase: EYB26_005112, EYB26_006599.
* Spermine => Spermidine + 3-Aminopropanal. Spermine + Oxygen + H2O <=> Spermidine + 3-Aminopropanal + Hydrogen peroxide (R09076, EC 1.5.3.16). Catalysed by polyamine oxidase: EYB26_000710.
* 3-Aminopropanal => beta-Alanine. 3-Aminopropanal + NAD+ + H2O <=> beta-Alanine + NADH + H+ (R00904, EC 1.2.1.3). Catalysed by aldehyde dehydrogenase (NAD+): EYB26_002486, EYB26_006096, EYB26_006542, EYB26_008367, EYB26_008793, EYB26_009846.
* Spermidine => 1,3-Diaminopropane + 4-Aminobutyraldehyde. Spermidine + Oxygen + H2O <=> 1,3-Diaminopropane + 4-Aminobutyraldehyde + Hydrogen peroxide (R01914, EC 1.5.3.14). Catalysed by polyamine oxidase: EYB26_000710.
* 4-Aminobutyraldehyde => 4-Aminobutanoate. 4-Aminobutyraldehyde + NAD+ + H2O <=> 4-Aminobutanoate + NADH + H+ (R02549, EC 1.2.1.3). Catalysed by aldehyde dehydrogenase (NAD+): EYB26_002486, EYB26_006096, EYB26_006542, EYB26_008367, EYB26_008793, EYB26_009846.
* 1,3-Diaminopropane => 3-Aminopropanal. 1,3-Diaminopropane + Oxygen + H2O <=> 3-Aminopropanal + Ammonia + Hydrogen peroxide (R03139, EC 1.4.3.21). Catalysed by primary-amine oxidase: EYB26_002225, EYB26_002386, EYB26_003070, EYB26_004810, EYB26_005549, EYB26_009454, EYB26_009845.
